MapMan bin: DNA damage response > nucleotide excision repair (NER) > XPF-ERCC1 DNA repair endonuclease complex
Species: Magnolia biondii
Database: MapMan bin assignment (PLAZA 5.0)
Identifier: 14.6.4
Parent bin: DNA damage response > nucleotide excision repair (NER)
Child terms with annotated genes: DNA damage response > nucleotide excision repair (NER) > XPF-ERCC1 DNA repair endonuclease complex > endonuclease component XPF (2); DNA damage response > nucleotide excision repair (NER) > XPF-ERCC1 DNA repair endonuclease complex > scaffolding component ERCC1 (2)

DNA damage response > nucleotide excision repair (NER) > XPF-ERCC1 DNA repair endonuclease complex > endonuclease component XPF (2):
MBI04_g36289_MAGBIO, MBI04_g38561_MAGBIO

DNA damage response > nucleotide excision repair (NER) > XPF-ERCC1 DNA repair endonuclease complex > scaffolding component ERCC1 (2):
MBI04_g21739_MAGBIO MBI04_g44620_MAGBIO
